# Fructose and mannose metabolism - Loigolactobacillus coryniformis subsp. torquens
KEGG pathway lcy00051
Organism: Loigolactobacillus coryniformis subsp. torquens (Prokaryotes > Bacteria > Bacilli > Loigolactobacillus)
Projected from a reference pathway through KEGG orthologs, so not all of it need apply to this organism.
Class: Metabolism > Carbohydrate metabolism

Reactions:
* D-Fructose 6-phosphate <=> D-Mannose 6-phosphate. D-Mannose 6-phosphate <=> D-Fructose 6-phosphate (R00772, EC 5.3.1.8). Catalysed by mannose-6-phosphate isomerase: LC20004_06020.
* D-Fructose => D-Fructose 6-phosphate. ATP + D-Fructose <=> ADP + D-Fructose 6-phosphate (R00760, EC 2.7.1.4). Catalysed by fructokinase: LC20004_10355.
* D-Fructose 6-phosphate => D-Fructose 1,6-bisphosphate. ATP + D-Fructose 6-phosphate <=> ADP + D-Fructose 1,6-bisphosphate (R00756, EC 2.7.1.11). Catalysed by 6-phosphofructokinase 1: LC20004_07585.
* D-Fructose 1,6-bisphosphate => D-Fructose 6-phosphate. D-Fructose 1,6-bisphosphate + H2O <=> D-Fructose 6-phosphate + Orthophosphate (R00762, EC 3.1.3.11). Catalysed by fructose-1,6-bisphosphatase III: LC20004_11315.
* D-Fructose 1,6-bisphosphate <=> D-Glyceraldehyde 3-phosphate. D-Fructose 1,6-bisphosphate <=> Glycerone phosphate + D-Glyceraldehyde 3-phosphate (R01068, EC 4.1.2.13). Catalysed by fructose-bisphosphate aldolase, class II: LC20004_11535.
* D-Glyceraldehyde 3-phosphate <=> Glycerone phosphate (R01015, EC 5.3.1.1). Catalysed by triosephosphate isomerase (TIM): LC20004_10775.
* D-Fructose 1-phosphate <=> Glycerone phosphate + D-Glyceraldehyde (R02568, EC 4.1.2.13). Catalysed by fructose-bisphosphate aldolase, class II: LC20004_11535.
* D-Fructose 1-phosphate => D-Fructose 1,6-bisphosphate. ATP + D-Fructose 1-phosphate <=> ADP + D-Fructose 1,6-bisphosphate (R13203, EC 2.7.1.56). Catalysed by 1-phosphofructokinase: LC20004_06880.
* D-Fructose => D-Fructose 1-phosphate. Protein N(pi)-phospho-L-histidine + D-Fructose <=> Protein histidine + D-Fructose 1-phosphate (R03232, EC 2.7.1.202). Catalysed by fructose PTS system EIIBC or EIIC component: LC20004_06875.
* D-Mannose => D-Mannose 6-phosphate. Protein N(pi)-phospho-L-histidine + D-Mannose <=> Protein histidine + D-Mannose 6-phosphate (R02630, EC 2.7.1.191). Catalysed by mannose PTS system EIIA component: LC20004_12495; mannose PTS system EIIAB component: LC20004_12485, LC20004_12490; mannose PTS system EIIC component: LC20004_12480; mannose PTS system EIID component: LC20004_12475.
* D-Sorbitol => Sorbitol 6-phosphate. Protein N(pi)-phospho-L-histidine + D-Sorbitol <=> Protein histidine + Sorbitol 6-phosphate (R05820, EC 2.7.1.198). Catalysed by glucitol/sorbitol PTS system EIIA component: LC20004_10285.
* D-Mannitol 1-phosphate <=> D-Fructose 6-phosphate. D-Mannitol 1-phosphate + NAD+ <=> D-Fructose 6-phosphate + NADH + H+ (R00758, EC 1.1.1.17). Catalysed by mannitol-1-phosphate 5-dehydrogenase: LC20004_04465.
* Mannitol => D-Mannitol 1-phosphate. Protein N(pi)-phospho-L-histidine + Mannitol <=> Protein histidine + D-Mannitol 1-phosphate (R02704, EC 2.7.1.197). Catalysed by mannitol PTS system EIIA component: LC20004_04460; mannitol PTS system EIICBA or EIICB component: LC20004_04450.
